Biosynthesis of ansamycins in Vibrio sp. EJY3
Subsystem of Path2Models BMID000000140908, a genome-scale metabolic model of Vibrio sp. EJY3. It holds 1 reaction and 2 genes.
The model assigns no subsystems; reactions are grouped by the KEGG pathway of their KEGG reaction, so a group may be only a fragment of its pathway. Arrows are two-way because the pipeline did not curate directions.

1. sedoheptulose-7-phosphate:D-glyceraldehyde-3-phosphate glycolaldehydetransferase, EC 2.2.1.-, 2.2.1.1
   sedoheptulose 7-phosphate(2-) + 1-deoxy-1-imino-D-erythrose 4-phosphate <-> 3-amino-3-deoxy-D-fructose 6-phosphate + D-ribose 5-phosphate  (intracellular)
   Genes: VEJY3_13395 or VEJY3_17721

Genes: VEJY3_13395, VEJY3_17721